L-proline biosynthesis in Xenorhabdus thuongxuanensis

Class: Amino-acid biosynthesis. Proteins placed by automatic annotation (unreviewed entries).

Sub-pathway: L-glutamate 5-semialdehyde from L-glutamate
Step 1 of 2: glutamate 5-kinase (EC 2.7.2.11). Genes: proB (Xentx_02070, A0A1Q5U219)
  L-glutamate + ATP = L-glutamyl 5-phosphate + ADP [RHEA:14877]
Step 2 of 2: glutamate-5-semialdehyde dehydrogenase (EC 1.2.1.41). Genes: proA (Xentx_02069, A0A1Q5U233)
  L-glutamate 5-semialdehyde + phosphate + NADP(+) = L-glutamyl 5-phosphate + NADPH + H(+) [RHEA:19541]

Sub-pathway: L-proline from L-glutamate 5-semialdehyde
Step 1 of 1: pyrroline-5-carboxylate reductase (EC 1.5.1.2). Genes: proC (Xentx_02105, A0A1Q5U257)
  L-proline + NADP(+) = (S)-1-pyrroline-5-carboxylate + NADPH + 2 H(+) [RHEA:14109]
  L-proline + NAD(+) = (S)-1-pyrroline-5-carboxylate + NADH + 2 H(+) [RHEA:14105]
